L-arabinan degradation in Halostreptopolyspora alba

Class: Glycan metabolism. Proteins placed by automatic annotation (unreviewed entries).

Other members. Genes: EFW17_06210 (A0A3N0EEB1)
